Glyoxylate Metabolism in Corynebacterium camporealensis DSM 44610
Subsystem of EMBL GEMs Corynebacterium camporealensis DSM 44610, a genome-scale metabolic model of Corynebacterium camporealensis DSM 44610. It holds 4 reactions and 2 genes.
The model file names no subsystems; reactions are grouped by the subsystem or pathway that their identifiers have in BiGG, VMH, KEGG or MetaCyc, so a group may be only a fragment of its pathway.

- ATP + (R)-Glycerate => 3-Phospho-D-glycerate + ADP + H+ in the cytosol. Glycerate kinase (EC 2.7.1.31), encoded by WP_035105130.1.
- Glyoxylate + H+ + NADH => Glycolate + NAD+ in the cytosol. Glycolate dehydrogenase (NAD) (EC 1.1.1.79), encoded by WP_035107377.1.
- Glyoxylate + H+ + NADPH => Glycolate + NADP+ in the cytosol. Glycolate dehydrogenase (NADP) (EC 1.1.1.79), encoded by WP_035107377.1.
- ATP + CoA + Oxalate => AMP + Oxalyl-CoA + Diphosphate in the cytosol. OXACOAL (EC 6.2.1.8), no gene assigned.